Vancomycin resistance - Corynebacterium accolens
KEGG pathway cacc01502
Organism: Corynebacterium accolens (Prokaryotes > Bacteria > Actinomycetota > Corynebacterium)
Projected from a reference pathway through KEGG orthologs, so not all of it need apply to this organism.
Class: Human Diseases > Drug resistance: antimicrobial

[Genes]
mraY (CACC_08215): Phospho-N-acetylmuramoyl-pentapeptide-transferase [K01000; EC 2.7.8.13]
alr (CACC_02630): Alanine racemase [K01775; EC 5.1.1.1]
ddl (CACC_05725): D-alanine--D-alanine ligase [K01921; EC 6.3.2.4]
murF (CACC_08220): UDP-N-acetylmuramoyl-tripeptide--D-alanyl-D-alanine ligase [K01929; EC 6.3.2.10]
murG (CACC_08200): UDP-N-acetylglucosamine--N-acetylmuramyl-(pentapeptide) pyrophosphoryl-undecaprenol N-acetylglucosamine transferase [K02563; EC 2.4.1.227]
